Organism: Oryza sativa Kitaake
Source: MapMan bin assignment (PLAZA 5.0)

Alpha-type components (12):
OsKitaake01g372800, OsKitaake02g028100, OsKitaake02g259800, OsKitaake03g062400, OsKitaake03g200700, OsKitaake05g216100, OsKitaake06g048600, OsKitaake06g053900, OsKitaake07g228100, OsKitaake08g240400, OsKitaake09g179600, OsKitaake11g197400

Beta-type components (10):
OsKitaake08g223500, OsKitaake06g229800, OsKitaake06g027100, OsKitaake02g064500, OsKitaake05g060500, OsKitaake09g156600, OsKitaake02g348000, OsKitaake03g300900, OsKitaake09g164300, OsKitaake06g038400

MapMan bin: Protein homeostasis > ubiquitin-proteasome system > 26S proteasome > 20S core particle
Identifier: 19.2.5.1
Parent bin: Protein homeostasis > ubiquitin-proteasome system > 26S proteasome
Child terms with annotated genes: Protein homeostasis > ubiquitin-proteasome system > 26S proteasome > 20S core particle > alpha-type components (12); Protein homeostasis > ubiquitin-proteasome system > 26S proteasome > 20S core particle > beta-type components (10)
